UDP-N-acetyl-alpha-D-glucosamine biosynthesis in Actinoplanes friuliensis DSM 7358

Class: Nucleotide-sugar biosynthesis. Proteins placed by automatic annotation (unreviewed entries).

Sub-pathway: UDP-N-acetyl-alpha-D-glucosamine from N-acetyl-alpha-D-glucosamine 1-phosphate
Step 1 of 1: UDP-N-acetylglucosamine diphosphorylase (EC 2.7.7.23); glucosamine-1-phosphate N-acetyltransferase (EC 2.3.1.157). Genes: glmU (AFR_39725, U5WAN6)
  N-acetyl-alpha-D-glucosamine 1-phosphate + UTP + H(+) = UDP-N-acetyl-alpha-D-glucosamine + diphosphate [RHEA:13509]
  alpha-D-glucosamine 1-phosphate + acetyl-CoA = N-acetyl-alpha-D-glucosamine 1-phosphate + CoA + H(+) [RHEA:13725]
